One subsystem of Mouse-GEM, a genome-scale metabolic model of Mus musculus, version 2.1.0: 12 reactions and 15 genes.

1. very-long-chain 3-oxoacyl-CoA synthase (heptadecanoyl-CoA), EC 2.3.1.199
   H+ + heptadecanoyl-CoA + malonyl-CoA → 3-oxononadecanoyl-CoA + CO2 + CoA  (cytosol)
   Genes: Elovl5 or Elovl1 or Elovl4 or Elovl3 or Elovl7 or Elovl6 or Elovl2
   Evidence: PMID 10479480

2. hydroxysteroid 17-beta dehydrogenase (3-oxononadecanoyl-CoA), EC 1.1.1.330
   3-oxononadecanoyl-CoA + H+ + NADPH → 3-hydroxynonadecanoyl-CoA + NADP+  (cytosol)
   Genes: Hsd17b12
   Evidence: PMID 10479480

3. very-long-chain (3R)-3-hydroxyacyl-CoA dehydratase (3-hydroxynonadecanoyl-CoA), EC 4.2.1.134
   3-hydroxynonadecanoyl-CoA → (2E)-nonadecenoyl-CoA + H2O  (cytosol)
   Genes: Hacd3 or Higd2a or Hacd1 or Hacd4 or Hacd2
   Evidence: PMID 10479480

4. very-long-chain enoyl-CoA reductase ((2E)-nonadecenoyl-CoA), EC 1.3.1.93
   (2E)-nonadecenoyl-CoA + H+ + NADPH → NADP+ + nonadecanoyl-CoA  (cytosol)
   Genes: Tecr or Tecrl
   Evidence: PMID 10479480

5. very-long-chain 3-oxoacyl-CoA synthase (malonyl-CoA), EC 2.3.1.199
   H+ + malonyl-CoA + nonadecanoyl-CoA → 3-oxoheneicosanoyl-CoA + CO2 + CoA  (cytosol)
   Genes: Elovl5 or Elovl1 or Elovl4 or Elovl3 or Elovl7 or Elovl6 or Elovl2
   Evidence: PMID 10479480

6. hydroxysteroid 17-beta dehydrogenase (3-oxoheneicosanoyl-CoA), EC 1.1.1.330
   3-oxoheneicosanoyl-CoA + H+ + NADPH → 3-hydroxyheneicosanoyl-CoA + NADP+  (cytosol)
   Genes: Hsd17b12
   Evidence: PMID 10479480

7. very-long-chain (3R)-3-hydroxyacyl-CoA dehydratase (3-hydroxyheneicosanoyl-CoA), EC 4.2.1.134
   3-hydroxyheneicosanoyl-CoA → (2E)-heneicosenoyl-CoA + H2O  (cytosol)
   Genes: Hacd3 or Higd2a or Hacd1 or Hacd4 or Hacd2
   Evidence: PMID 10479480

8. very-long-chain enoyl-CoA reductase ((2E)-heneicosenoyl-CoA), EC 1.3.1.93
   (2E)-heneicosenoyl-CoA + H+ + NADPH → heneicosanoyl-CoA + NADP+  (cytosol)
   Genes: Tecr or Tecrl
   Evidence: PMID 10479480

9. very-long-chain 3-oxoacyl-CoA synthase (heneicosanoyl-CoA), EC 2.3.1.199
   H+ + heneicosanoyl-CoA + malonyl-CoA → 3-oxotricosanoyl-CoA + CO2 + CoA  (cytosol)
   Genes: Elovl5 or Elovl1 or Elovl4 or Elovl3 or Elovl7 or Elovl6 or Elovl2
   Evidence: PMID 10479480

10. hydroxysteroid 17-beta dehydrogenase (3-oxotricosanoyl-CoA), EC 1.1.1.330
   3-oxotricosanoyl-CoA + H+ + NADPH → 3-hydroxytricosanoyl-CoA + NADP+  (cytosol)
   Genes: Hsd17b12
   Evidence: PMID 10479480

11. very-long-chain (3R)-3-hydroxyacyl-CoA dehydratase (3-hydroxytricosanoyl-CoA), EC 4.2.1.134
   3-hydroxytricosanoyl-CoA → (2E)-tricosenoyl-CoA + H2O  (cytosol)
   Genes: Hacd3 or Hacd1 or Hacd4 or Hacd2
   Evidence: PMID 10479480

12. trans-2,3-enoyl-CoA reductase ((2E)-tricosenoyl-CoA), EC 1.3.1.93
   (2E)-tricosenoyl-CoA + H+ + NADPH → NADP+ + tricosanoyl-CoA  (cytosol)
   Genes: Tecr
   Evidence: PMID 10479480

Subsystem: Fatty acid elongation (odd-chain)